Protein modification > glycosylation > N-linked glycosylation > dolichol-phosphate-linked oligosaccharide precursor assembly > ALG13-ALG14 UDP-N-acetylglucosamine transferase heterodimer
Digitaria exilis, MapMan bin assignment (PLAZA 5.0)

Identifier: 18.1.1.4.2
Parent bin: Protein modification > glycosylation > N-linked glycosylation > dolichol-phosphate-linked oligosaccharide precursor assembly
Child terms with annotated genes: Protein modification > glycosylation > N-linked glycosylation > dolichol-phosphate-linked oligosaccharide precursor assembly > ALG13-ALG14 UDP-N-acetylglucosamine transferase heterodimer > catalytic component ALG13 (4); Protein modification > glycosylation > N-linked glycosylation > dolichol-phosphate-linked oligosaccharide precursor assembly > ALG13-ALG14 UDP-N-acetylglucosamine transferase heterodimer > membrane-anchor component ALG14 (3)

Protein modification > glycosylation > N-linked glycosylation > dolichol-phosphate-linked oligosaccharide precursor assembly > ALG13-ALG14 UDP-N-acetylglucosamine transferase heterodimer > catalytic component ALG13 (4):
- Dexi1B01G0012970
- Dexi7B01G0003380
- Dexi7A01G0002390
- Dexi1A01G0013790

Protein modification > glycosylation > N-linked glycosylation > dolichol-phosphate-linked oligosaccharide precursor assembly > ALG13-ALG14 UDP-N-acetylglucosamine transferase heterodimer > membrane-anchor component ALG14 (3):
- Dexi1A01G0023810
- Dexi1B01G0022870
- Dexi5B01G0040080
